Target: Lrrc55
Organism: Rattus norvegicus (translated from human by orthology)
Evidence: text mining, prediction, high-throughput screens or automatic expansion of pathway diagrams; not curated as such by hand
Identifier: A0A3B4PZG2

Text-mined or predicted regulation:
1. Transcription factors without a cited paper, each regulates transcription of Lrrc55: A0A8I5ZMQ8, A6IHU9, Fos, Foxa1, Hnf4a, Tfap2c [PAZAR, DoRothEA confidence D]; Hes1 [ReMap, DoRothEA confidence D]